L4m_c (haecon-GEM): Extracellular transport
Organism: Haemonchus contortus
106 reactions and 34 genes.

- cholesterol-ester pool [extracellular] -> cholesterol-ester pool [lysosome]. MAR00019, encoded by V3C99_001444.
- O2- [extracellular] -> O2- [cytosol]. Transport of O2- (c to e), no gene assigned.
- adenine [cytosol] <-> adenine [extracellular]. Transport of adenine (c to e), encoded by V3C99_006581 or V3C99_006620.
- uracil [cytosol] -> uracil [extracellular]. Transport of uracil (c to e), encoded by V3C99_006581 or V3C99_006620.
- CO2 [cytosol] -> CO2 [extracellular]. Transport of CO2 (c to e), no gene assigned.
- UTP [extracellular] -> UTP [cytosol]. Transport of UTP (c to e), no gene assigned.
- acetaldehyde [cytosol] -> acetaldehyde [extracellular]. Transport of acetaldehyde (c to e), no gene assigned.
- ribose [cytosol] -> ribose [extracellular]. Transport of ribose (c to e), no gene assigned.
- nicotinamide [extracellular] -> nicotinamide [cytosol]. Transport of nicotinamide (c to e), no gene assigned.
- guanine [cytosol] -> guanine [extracellular]. Transport of guanine (c to e), encoded by V3C99_006581 or V3C99_006620.
- H2S [extracellular] -> H2S [cytosol]. MAR04990, no gene assigned.
- NH4+ [cytosol] <-> NH4+ [extracellular]. Transport of NH4+ (c to e), encoded by V3C99_016113.
- adenosine [cytosol] <-> adenosine [extracellular]. Transport of adenosine (c to e), encoded by V3C99_006581 or V3C99_006620.
- glycine [extracellular] -> glycine [cytosol]. Transport of glycine (e to c), encoded by V3C99_000117 or V3C99_007156.
- tryptophan [extracellular] -> tryptophan [cytosol]. Transport of tryptophan (c to e), encoded by V3C99_000117 or V3C99_007156.
- leucine [extracellular] -> leucine [cytosol]. Transport of leucine (c to e), encoded by V3C99_000117 or V3C99_007156.
- asparagine [extracellular] -> asparagine [cytosol]. MAR05088, encoded by V3C99_000117 or V3C99_007156.
- valine [extracellular] -> valine [cytosol]. Transport of valine (c to e), encoded by V3C99_000117 or V3C99_007156.
- apoA1 [extracellular] -> apoA1 [cytosol]. MAR05206, no gene assigned.
- ATP [extracellular] -> ATP [cytosol]. Transport of ATP (c to e), no gene assigned.
- Fe2+ [extracellular] + H+ [extracellular] -> Fe2+ [cytosol] + H+ [cytosol]. MAR05987, encoded by V3C99_017246.
- bilirubin-bisglucuronoside [extracellular] -> bilirubin-bisglucuronoside [cytosol]. MAR06250, encoded by V3C99_016859.
- deoxyguanosine [extracellular] -> deoxyguanosine [cytosol]. Transport of deoxyguanosine (c to e), encoded by V3C99_006581 or V3C99_006620.
- gamma-tocopherol [extracellular] -> gamma-tocopherol [cytosol]. MAR06462, no gene assigned.
- alpha-tocopherol [extracellular] -> alpha-tocopherol [cytosol]. Transport of alpha-tocopherol (c to e), encoded by V3C99_001444 and V3C99_019077.
- riboflavin [extracellular] -> riboflavin [cytosol]. MAR06505, no gene assigned.
- FAD [extracellular] -> FAD [cytosol]. Transport of FAD (c to e), encoded by V3C99_005618 or V3C99_005619 or V3C99_007982 or V3C99_010606 or V3C99_010675 or V3C99_014689 or V3C99_016689.
- 1-organyl-2-lyso-sn-glycero-3-phosphocholine [extracellular] -> 1-organyl-2-lyso-sn-glycero-3-phosphocholine [cytosol]. Transport of 1-organyl-2-lyso-sn-glycero-3-phosphocholine (c to e), no gene assigned.
- heme [cytosol] -> heme [extracellular]. Transport of heme (c to e), encoded by V3C99_008181.
- calcidiol [extracellular] -> calcidiol [cytosol]. Transport of calcidiol (c to e), no gene assigned.
- H2O2 [extracellular] -> H2O2 [cytosol]. Transport of H2O2 (c to e), no gene assigned.
- aquacob(III)alamin [extracellular] -> aquacob(III)alamin [cytosol]. Transport of aquacob(III)alamin (e to c), no gene assigned.
- L-carnitine [cytosol] -> L-carnitine [extracellular]. Transport of L-carnitine (c to e), encoded by V3C99_005356.
- fatty acid pool [cytosol] -> fatty acid pool [extracellular]. Transport of fatty acid pool (c to e), no gene assigned.
- retinoate [extracellular] -> retinoate [cytosol]. Transport of retinoate (c to e), no gene assigned.
- biotin [extracellular] + 2 Na+ [extracellular] -> biotin [cytosol] + 2 Na+ [cytosol]. MAR09609, encoded by V3C99_009171.
- 5-deoxyadenosine [cytosol] -> 5-deoxyadenosine [extracellular]. MAR09637, no gene assigned.
- sphingosine [cytosol] -> sphingosine [extracellular]. MAR09641, no gene assigned.
- coproporphyrin III [extracellular] -> coproporphyrin III [cytosol]. MAR09650, no gene assigned.
- glycogen [extracellular] -> glycogen [cytosol]. MAR09728, no gene assigned.
- 1,2-diacylglycerol-LD-TAG pool [extracellular] -> 1,2-diacylglycerol-LD-TAG pool [cytosol]. Diacylglycerol Transport (EC 2.7.1.107), no gene assigned.
- 2-lysolecithin pool [extracellular] -> 2-lysolecithin pool [cytosol]. Lysophosphatidylcholine Transport, no gene assigned.
- H+ [extracellular] + NH4+ [cytosol] <-> H+ [cytosol] + NH4+ [extracellular]. Transport of Ammonium ion via Proton Antiport (EC 2.7.4.6), encoded by V3C99_016113.
- PE-LD pool [extracellular] -> PE-LD pool [cytosol]. Phosphatidylethanolamine Transport (EC 2.3.1.12), no gene assigned.
- PG-CL pool [extracellular] -> PG-CL pool [cytosol]. Phosphatidylglycerol Transport (EC 3.1.3.18), no gene assigned.
- PS-LD pool [extracellular] -> PS-LD pool [cytosol]. Transport of Phosphatidylserine (EC 2.7.8.8), no gene assigned.
- cholesterol-ester pool [extracellular] -> cholesterol-ester pool [cytosol]. Cholesterol Ester Transporter, no gene assigned.
- Pi [cytosol] -> Pi [extracellular]. Facilitated Diffusion (EC 4.2.1.1), encoded by V3C99_001264 or V3C99_001270.
- ubiquinone [extracellular] -> ubiquinone [cytosol]. Transport of Q10, no gene assigned.
- dCMP [extracellular] -> dCMP [cytosol]. Transport of dCMP, no gene assigned.
- ethanolamine-phosphate [extracellular] -> ethanolamine-phosphate [cytosol]. Transport of Ethanolamine Phosphate, no gene assigned.
- fumarate [cytosol] -> fumarate [extracellular]. Transport of Fumarate, no gene assigned.
- glucuronate [extracellular] -> glucuronate [cytosol]. Transport of D-Glucuronate, no gene assigned.
- xanthosine-5-phosphate [extracellular] -> xanthosine-5-phosphate [cytosol]. Transport of XMP, no gene assigned.
- 3-phospho-D-glycerate [cytosol] -> 3-phospho-D-glycerate [extracellular]. Transport of 3-Phospho-D-Glycerate, no gene assigned.
- UDP-glucuronate [extracellular] -> UDP-glucuronate [cytosol]. Transport of UDP-Glucuronate, no gene assigned.
- IMP [cytosol] -> IMP [extracellular]. Transport of IMP, no gene assigned.
- sn-glycerol-3-phosphate [extracellular] -> sn-glycerol-3-phosphate [cytosol]. Transport of Glycerophosphoric Acid, no gene assigned.
- Na+ [cytosol] + O-propanoylcarnitine [cytosol] -> Na+ [extracellular] + O-propanoylcarnitine [extracellular]. Transport of O-Propanoylcarnitine, encoded by V3C99_005356.
- provitamin D3 [extracellular] -> provitamin D3 [cytosol]. Transport of Cholesta-5, 7-Dien-3Beta-Ol, Diffusion (EC 3.1.1.4), no gene assigned.
- Acetyl-L-Lysine [cytosol] -> Acetyl-L-Lysine [extracellular]. Transport of Acetyl-Lysine, Extracellular (EC 3.1.1.4), no gene assigned.
- SAM [extracellular] -> SAM [cytosol]. Transport of S-Adenosyl-L-Methionine, Paracellular Transport (EC 3.1.1.4), no gene assigned.
- hexanoyl-CoA [extracellular] -> hexanoyl-CoA [cytosol]. Transport of Hexanoate, Cytosol, no gene assigned.
- linoleic-carnitine [extracellular] -> linoleic-carnitine [cytosol]. Transport of Linoleyl Carnitine, Diffusion, no gene assigned.
- tetrahydrobiopterin [extracellular] -> tetrahydrobiopterin [cytosol]. Transport of 5,6,7,8-Tetrahydrobiopterin, no gene assigned.
- O-acetylcarnitine [extracellular] -> O-acetylcarnitine [cytosol]. Transport of Acetyl Carnitine, no gene assigned.
- Decanoyl Carnitine [extracellular] <-> Decanoyl Carnitine [cytosol]. Transport of Decanoyl Carnitine, no gene assigned.
- malonyl-carnitine [extracellular] -> malonyl-carnitine [cytosol]. Transport of Malonyl Carnitine, no gene assigned.
- O-butanoylcarnitine [extracellular] -> O-butanoylcarnitine [cytosol]. Transport of Butyryl Carnitine (EC 1.1.1.62), no gene assigned.
- Hexanoyl Carnitine [cytosol] -> Hexanoyl Carnitine [extracellular]. Transport of Hexanoyl Carnitine, no gene assigned.
- PI pool [extracellular] -> PI pool [cytosol]. Transport of 1-Phosphatidyl-1D-Myo-Inositol (EC 3.6.3.44, 3.6.3.1), no gene assigned.
- H+ [extracellular] + 5,10-methylene-THF [extracellular] -> 5,10-methylene-THF [cytosol] + H+ [cytosol]. Transport by Pcet into Extracellular Space, encoded by V3C99_008181.
- 13-cis-retinoate [extracellular] -> 13-cis-retinoate [cytosol]. Transport of 13-Cis-Retinoate, no gene assigned.
- 9-cis-retinoate [extracellular] -> 9-cis-retinoate [cytosol]. Transport of 9-Cis-Retinoate, no gene assigned.
- biomass [cytosol] -> biomass [extracellular]. MAR10023, no gene assigned.
- 1,2-diacylglycerol-LD-PC pool [cytosol] -> 1,2-diacylglycerol-LD-PC pool [extracellular]. 1,2-diacylglycerol-LD-PC pool transport(Cytosol to Extracellular), no gene assigned.
- arginine [extracellular] -> arginine [cytosol]. MAR05068, encoded by V3C99_011188 or V3C99_013404.
- lysine [extracellular] -> lysine [cytosol]. Transport of lysine (e to c), encoded by V3C99_011188 or V3C99_013404.
- Na+ [cytosol] + sulfite [cytosol] <-> Na+ [extracellular] + sulfite [extracellular]. MAR03951, no gene assigned.
- methylmalonate [cytosol] + sulfite [extracellular] <-> sulfite [cytosol] + methylmalonate [extracellular]. Transport of Methylmalonate, Antiport with Sulphite, no gene assigned.
- Pi [cytosol] + methylmalonate [extracellular] -> methylmalonate [cytosol] + Pi [extracellular]. Transport of Methylmalonate, Antiport with Phsophate, no gene assigned.
- methylmalonate [cytosol] + sulfate [extracellular] -> sulfate [cytosol] + methylmalonate [extracellular]. Transport of Methylmalonate, Antiport with Sulphate, no gene assigned.
- folate [extracellular] + sulfate [cytosol] -> folate [cytosol] + sulfate [extracellular]. Folate Transport by Oats, encoded by V3C99_011097 or V3C99_016859.
- AKG [extracellular] + folate [cytosol] + Na+ [cytosol] -> AKG [cytosol] + folate [extracellular] + Na+ [extracellular]. Folate Transport by Oat1, encoded by V3C99_016859.
- tyrosine [cytosol] <-> tyrosine [extracellular]. Transport of tyrosine (c to e), encoded by V3C99_000117 or V3C99_007156.
- homoserine [cytosol] + tyrosine [extracellular] <-> homoserine [extracellular] + tyrosine [cytosol]. MAR05548, encoded by V3C99_004581 or V3C99_007156.
- homoserine [cytosol] + proline [extracellular] <-> homoserine [extracellular] + proline [cytosol]. MAR05566, encoded by V3C99_004581 or V3C99_007156.
- H+ [cytosol] + homoserine [extracellular] + Na+ [extracellular] -> H+ [extracellular] + homoserine [cytosol] + Na+ [cytosol]. MAR06383, encoded by V3C99_011188 or V3C99_013404.
- histidine [extracellular] + homoserine [cytosol] -> histidine [cytosol] + homoserine [extracellular]. MAR05969, encoded by V3C99_007156 and V3C99_011790.
- homoserine [cytosol] + threonine [extracellular] -> homoserine [extracellular] + threonine [cytosol]. MAR05575, encoded by V3C99_004581 or V3C99_007156.
- homoserine [cytosol] + methionine [extracellular] -> homoserine [extracellular] + methionine [cytosol]. MAR05521, encoded by V3C99_004581 or V3C99_007156.
- homoserine [cytosol] + isoleucine [extracellular] -> homoserine [extracellular] + isoleucine [cytosol]. MAR05577, encoded by V3C99_004581 or V3C99_007156.
- homoserine [cytosol] + serine [extracellular] -> homoserine [extracellular] + serine [cytosol]. MAR05510, encoded by V3C99_004581 or V3C99_007156.
- glutamine [extracellular] + homoserine [cytosol] -> glutamine [cytosol] + homoserine [extracellular]. MAR05498, encoded by V3C99_004581 or V3C99_007156.
- aspartate [extracellular] + Na+ [extracellular] + proline [cytosol] -> aspartate [cytosol] + Na+ [cytosol] + proline [extracellular]. Aspartate Intake by System Asct-1 Transporter, encoded by V3C99_017115. ISBN:9780121533502 chapter 10, pages 389-391
- phenylalanine [extracellular] -> phenylalanine [cytosol]. Transport of phenylalanine (c to e), encoded by V3C99_000117 or V3C99_007156.
- phenylalanine [cytosol] + 3-Methylhistidine [extracellular] -> phenylalanine [extracellular] + 3-Methylhistidine [cytosol]. Transport of Methyl-Histidine by System L Transport (Lat2) (EC 3.1.1.4), no gene assigned.
- chloride [extracellular] -> chloride [cytosol]. MAR06058, encoded by V3C99_019096.
- chloride [cytosol] + H+ [cytosol] + HCO3- [extracellular] + Na+ [extracellular] -> chloride [extracellular] + H+ [extracellular] + HCO3- [cytosol] + Na+ [cytosol]. Bicarbonate Transport (HCl/ (Hcl/NaHCO3 Antiport), encoded by V3C99_004763.
- HCO3- [cytosol] + PEP [extracellular] -> HCO3- [extracellular] + PEP [cytosol]. Transport of Phosphoenolpyruvate (EC 1.5.1.2), no gene assigned.
- HCO3- [extracellular] + ursodeoxycholate [cytosol] -> HCO3- [cytosol] + ursodeoxycholate [extracellular]. Ursodeoxycholic acid transport via bicarbonate countertransport, encoded by V3C99_011756 or V3C99_013539.
- HCO3- [cytosol] + S-glutathionyl-2-4-dinitrobenzene [cytosol] + sulfotaurolithocholate [extracellular] -> HCO3- [extracellular] + S-glutathionyl-2-4-dinitrobenzene [extracellular] + sulfotaurolithocholate [cytosol]. MAR06090, encoded by V3C99_014582.
- bilirubin [cytosol] + GSH [extracellular] + HCO3- [extracellular] -> bilirubin [extracellular] + GSH [cytosol] + HCO3- [cytosol]. MAR06095, encoded by V3C99_014582.
- GSH [cytosol] -> GSH [extracellular]. Utilized Transport (EC 1.8.1.9), no gene assigned.
- HCO3- [extracellular] + S-glutathionyl-2-4-dinitrobenzene [extracellular] + taurolithocholate [cytosol] -> HCO3- [cytosol] + S-glutathionyl-2-4-dinitrobenzene [cytosol] + taurolithocholate [extracellular]. MAR06072, encoded by V3C99_014582.
- 2 Na+ [extracellular] + ursodeoxycholate [extracellular] -> 2 Na+ [cytosol] + ursodeoxycholate [cytosol]. Ursodeoxycholic acid transport via sodium cotransport, encoded by V3C99_000669 or V3C99_010964.

Genes: V3C99_001444, V3C99_006581, V3C99_006620, V3C99_016113, V3C99_000117, V3C99_007156, V3C99_011790, V3C99_017246, V3C99_019096, V3C99_016859, V3C99_019077, V3C99_005618, V3C99_005619, V3C99_007982, V3C99_010606, V3C99_010675, V3C99_014689, V3C99_016689, V3C99_008181, V3C99_005356, V3C99_009171, V3C99_004763, V3C99_001264, V3C99_001270, V3C99_017115, V3C99_011097, V3C99_011756, V3C99_013539, V3C99_014582, V3C99_011188, V3C99_013404, V3C99_004581, V3C99_000669, V3C99_010964